Clusters of the STRING functional association network
Organism: Pseudomonas putida KT2440
Each line gives the genes, then the name.

PP_2084, cmaX, PP_2086, cmpX, PP_2088 -> Mixed, incl. Cobalt ion transport, and Aldolase/RraA
PP_1204, PP_1356, PP_1357, PP_1358, PP_1359 -> Mixed, incl. Pyridoxamine 5-phosphate oxidase, and 6-O-methylguanine DNA methyltransferase, DNA binding domain
PP_0357, PP_0725, PP_0767, PP_1422, PP_1423, sdhE, PP_1425, PP_1504, PP_1662, PP_1663, PP_1666, PP_1667, PP_1898, PP_1899, PP_1901, etp, fimV, PP_2011, PP_2013, PP_2014, PP_2015, PP_2016, PP_2020, ppgL, PP_2144, PP_2164, PP_2165, PP_2166, PP_3924, PP_4517, PP_4518, PP_4819, PP_4875, PP_4994, PP_5161, PP_5305, PP_5311, PP_5358, PP_5481 -> Mostly uncharacterized, incl. HDOD domain, and Protein import
PP_0357, PP_0725, PP_1422, PP_1423, sdhE, PP_1425, PP_1504, PP_1662, PP_1663, PP_1666, PP_1667, PP_1898, PP_1899, PP_1901, etp, fimV, PP_4819, PP_4994, PP_5311, PP_5358, PP_5481 -> Mostly uncharacterized, incl. HDOD domain, and ACT domain
PP_0357, PP_0725, PP_1504, PP_1662, PP_1663, PP_1666, PP_1667, PP_1898, PP_1899, fimV, PP_4819, PP_4994, PP_5311, PP_5358 -> Mostly uncharacterized, incl. ACT domain, and TonB, C-terminal
PP_1898, PP_1899, fimV, PP_4819, PP_4994, PP_5311 -> Mixed, incl. TonB, C-terminal, and Biopolymer transport protein ExbD/TolR
PP_0767, PP_2011, PP_2013, PP_2014, PP_2015, PP_2016, PP_2020, ppgL, PP_2144, PP_2165, PP_2166, PP_3924, PP_4517, PP_4518, PP_4875, PP_5161, PP_5305 -> Mostly uncharacterized, incl. Alkyl sulfatase C-terminal, and Lactonase, 7-bladed beta propeller
PP_2011, PP_2013, PP_2014, PP_2015, PP_2016, PP_2020, ppgL, PP_2165, PP_2166, PP_5161 -> Mixed, incl. Lactonase, 7-bladed beta propeller, and Sigma factor PP2C-like phosphatases
PP_2011, PP_2013, PP_2014, PP_2015, PP_2016 -> Mixed, incl. Calcineurin-like phosphoesterase, and Serine-type endopeptidase activity
coq, ubiX, PP_1218, PP_1309, PP_1310, zapE, ubiG, PP_2352, PP_3629, PP_4732, ubiE, PP_5012, ubiB, PP_5019, visC, PP_5198, ubiH, pepP, PP_5201, PP_5202, ubiD, ubiC, ubiA, PP_5520, PP_5721 -> Mixed, incl. Ubiquinone and other terpenoid-quinone biosynthesis, and AFG1-like ATPase
coq, ubiX, PP_1218, ubiG, PP_3629, PP_4732, ubiE, PP_5012, ubiB, PP_5019, visC, PP_5198, ubiH, pepP, PP_5201, PP_5202, ubiD, ubiC, ubiA, PP_5721 -> Ubiquinone and other terpenoid-quinone biosynthesis, and Ubiquinone metabolic process
coq, ubiX, ubiG, PP_3629, PP_4732, ubiE, PP_5012, ubiB, PP_5019, visC, ubiH, ubiD -> Ubiquinone metabolic process, and Flavoprotein
coq, ubiX, ubiG, PP_3629, visC, ubiH, ubiD -> Ubiquinone and other terpenoid-quinone biosynthesis
PP_5198, pepP, PP_5201, PP_5202, PP_5721 -> Mixed, incl. Cell division protein ZapA, and Uncharacterised protein family (UPF0149)
maf, rng, PP_0938, PP_0939, tldD, PP_0941, pmbA, PP_1114, PP_1115, sprT, maf-2, PP_5284, PP_5353, PP_5354, PP_5730 -> Mixed, incl. Maf-like protein, and Metalloprotease TldD/E, central domain
maf, rng, PP_0938, PP_0939, tldD, pmbA -> Mixed, incl. Metalloprotease TldD/E, central domain, and Ribonuclease E/G
PP_0941, PP_1114, PP_1115, sprT, PP_5353, PP_5354, PP_5730 -> Mixed, incl. Response to water, and Knr4/Smi1-like domain superfamily
PP_0279, PP_0525, PP_1142, PP_1647, PP_1648, rlmD, PP_1658, PP_1659, PP_1660, PP_2191, PP_2891, PP_2892, PP_2893, PP_4513, PP_4514, PP_4681, PP_4682, PP_4684, PP_4685, PP_4859, PP_4860, PP_4861, PP_4970, PP_4971 -> Mostly uncharacterized, incl. TAM protein secretion complex, and AAA domain
PP_0279, PP_0525, PP_1647, PP_1648, rlmD, PP_1658, PP_1659, PP_1660, PP_2891, PP_2892, PP_2893, PP_4513, PP_4514, PP_4681, PP_4682, PP_4684, PP_4685, PP_4970, PP_4971 -> Mostly uncharacterized, incl. TAM protein secretion complex, and AAA domain
PP_0279, PP_0525, PP_2891, PP_2892, PP_2893, PP_4681, PP_4682, PP_4684, PP_4685, PP_4970, PP_4971 -> Mixed, incl. TAM protein secretion complex, and AAA domain
PP_0279, PP_0525, PP_2891, PP_2892, PP_2893 -> TAM protein secretion complex, and Acetyltransferase (GNAT) domain
degS, rpoE, mucA, mucB, PP_1430, lepA, lepB, rnc, era, recO, rseP, prc -> Mixed, incl. PDZ domain, and Regulation of polysaccharide metabolic process
PP_1647, PP_1648, rlmD, PP_1658, PP_1659, PP_1660 -> Mixed, incl. TRAM domain, and Response to heat
lepA, lepB, rnc, era, recO -> Mixed, incl. mRNA processing, and K Homology domain, type 2
PP_1142, PP_2191, PP_4859, PP_4860, PP_4861 -> Mixed, incl. Response to water, and N-acylglucosamine 2-epimerase (GlcNAc 2-epimerase)
rmlC, PP_0500, PP_0501, PP_1776, cpsG, PP_1778, PP_1779, PP_1780, rfbC, rfbA, rfbD, rffG, PP_1786, PP_1787, PP_1788, PP_1789, PP_1790, PP_1791, PP_1792, PP_1793, PP_1794, PP_1795, gmd, rmd, wbpY, wbpZ, wbpV, wbpL, wbpM, rffE, udg, PP_3126, PP_3127, PP_3128, galE, PP_3130, PP_3131, PP_3132, PP_3133, PP_3134, PP_3135, PP_3137, PP_3138, PP_3139, PP_3140, PP_3141, PP_3142, galU, PP_4938, PP_4939, PP_4940, PP_4941, PP_4942, PP_4943, PP_4944, rlmJ, PP_5587, PP_5588 -> Cellular polysaccharide biosynthetic process, and O-Antigen nucleotide sugar biosynthesis
rmlC, PP_0500, PP_0501, PP_1776, cpsG, PP_1778, PP_1779, PP_1780, rfbC, rfbA, rfbD, rffG, PP_1786, PP_1787, PP_1788, PP_1789, PP_1790, PP_1791, PP_1792, PP_1793, PP_1794, PP_1795, gmd, rmd, wbpY, wbpZ, wbpV, wbpL, wbpM, rffE, udg, PP_3126, PP_3127, PP_3128, galE, PP_3130, PP_3131, PP_3132, PP_3133, PP_3134, PP_3135, PP_3137, PP_3138, PP_3139, PP_3140, PP_3141, PP_3142, galU, PP_5587, PP_5588 -> O-Antigen nucleotide sugar biosynthesis, and Cellular polysaccharide biosynthetic process
rmlC, PP_0500, PP_0501, PP_1776, cpsG, PP_1778, PP_1779, PP_1780, rfbC, rfbA, rfbD, rffG, gmd, rmd, wbpY, wbpZ, wbpV, wbpL, wbpM, rffE, udg, PP_3126, PP_3127, PP_3128, galE, PP_3130, PP_3131, PP_3132, PP_3133, PP_3134, PP_3135, PP_3137, PP_3138, PP_3139, PP_3140, PP_3141, PP_3142, galU, PP_5587, PP_5588 -> O-Antigen nucleotide sugar biosynthesis, and Cellular polysaccharide biosynthetic process
rmlC, PP_0500, PP_0501, PP_1776, cpsG, PP_1778, PP_1779, PP_1780, rfbC, rfbA, rfbD, rffG, gmd, rmd, wbpY, wbpZ, wbpV, wbpL, wbpM, rffE, udg, galE, PP_3142, galU -> O-Antigen nucleotide sugar biosynthesis, and O antigen metabolic process
PP_1776, cpsG, PP_1778, PP_1779, PP_1780, gmd, rmd, wbpY, wbpZ, PP_3142 -> GDP-mannose metabolic process, and Glycosyl transferase, family 1
gmd, rmd, wbpY, wbpZ, PP_3142 -> NADP+ binding, and Glycosyltransferase Family 4
PP_1776, cpsG, PP_1778, PP_1779, PP_1780 -> GDP-mannose biosynthetic process, and ABC-2 type transporter
rmlC, PP_0500, PP_0501, rfbC, rfbA, rfbD, rffG, udg, galE, galU -> dTDP-rhamnose metabolic process, and Galactose metabolism
rmlC, rfbC, rfbA, rfbD, rffG -> dTDP-rhamnose metabolic process
PP_3130, PP_3131, PP_3132, PP_3133, PP_3134, PP_3135, PP_3137, PP_3138, PP_3139, PP_3140, PP_3141, PP_5588 -> Mixed, incl. Glycosyl transferase family 2, and O-Antigen ligase
PP_3132, PP_3134, PP_3135, PP_3137, PP_3138, PP_3139, PP_3140 -> Mixed, incl. Glycosyl transferase family 2, and Hexapeptide transferase, conserved site
PP_1789, PP_1790, PP_1791, PP_1792, PP_1793, PP_1794, PP_1795 -> Mixed, incl. Glycosyl transferase family 2, and Dioxin degradation
PP_4940, PP_4941, PP_4942, PP_4943, PP_4944 -> Mixed, incl. GlcNAc-PI de-N-acetylase, and Acetyltransferase (GNAT) domain
kinB, algB, PP_0174, algR, algQ, algP, PP_0330, PP_0790, PP_0863, PP_1126, algA, algF, algJ, algI, algL, algX, algG, algE, algK, alg44, alg8, algD, bglX, PP_2312, PP_2340, PP_4032, PP_4704, PP_4785, PP_5038, algC -> Mixed, incl. Alginate biosynthesis, and Sel1-like repeat
kinB, algB, algR, algQ, algP, algA, algF, algJ, algI, algL, algX, algG, algE, algK, alg44, alg8, algD, algC -> Alginate biosynthesis, and Alginate lyase
